Phytoene biosynthesis in Fusarium tricinctum

Class: Carotenoid biosynthesis. Proteins placed by automatic annotation (unreviewed entries).

Sub-pathway: all-trans-phytoene from geranylgeranyl diphosphate
Step 1 of 1: 15-cis-phytoene synthase (EC 2.5.1.32); lycopene beta-cyclase (EC 5.5.1.19). Genes: BKA59DRAFT_553731 (A0A8K0RZA3)
  2 (2E,6E,10E)-geranylgeranyl diphosphate = 15-cis-phytoene + 2 diphosphate [RHEA:34475]
  gamma-carotene = all-trans-beta-carotene [RHEA:32239]
  all-trans-lycopene = gamma-carotene [RHEA:32219]
